Target: Fcgr2al1
Organism: Rattus norvegicus (translated from human by orthology)
Evidence: text mining, prediction, high-throughput screens or automatic expansion of pathway diagrams; not curated as such by hand
Identifier: B0K007

Text-mined or predicted regulation:
1. Egfr acts on Fcgr2al1 [NetworKIN; PMID 17570479]
2. Insr acts on Fcgr2al1 [NetworKIN; PMID 17570479]
3. Signalling regulators without a cited paper, each acts on Fcgr2al1: A0A8J8XNH3, Fgr [Reactome]
4. Esr1 induces transcription of Fcgr2al1 [ExTRI; PMID 17923257]
5. Esr2 induces transcription of Fcgr2al1 [ExTRI; PMID 17923257]
6. Nfatc1 induces transcription of Fcgr2al1 [ExTRI; PMID 7650486]
7. Tp53 (Cellular tumor antigen p53) regulates transcription of Fcgr2al1 [PAZAR, DoRothEA confidence D; PMID 21394211]
8. Transcription factors without a cited paper, each regulates transcription of Fcgr2al1: A0A8I5ZMQ8, Egr1, Ets1, Fos, Foxp1, Mitf, Tal1, Zfp263 [PAZAR, DoRothEA confidence D]; Lyl1, Sox10 [ReMap, DoRothEA confidence D]